One subsystem of Path2Models BMID000000141857, a genome-scale metabolic model of Exiguobacterium sp. (strain ATCC BAA-1283 / AT1b): 7 reactions and 3 genes.
The model assigns no subsystems; reactions are grouped by the KEGG pathway of their KEGG reaction, so a group may be only a fragment of its pathway. Arrows are two-way because the pipeline did not curate directions.

reaction | equation | compartment | EC | gene rule | PMID
L-Valine:pyruvate aminotransferase | 3-methyl-2-oxobutanoate + L-alanine zwitterion <-> L-valine zwitterion + pyruvate | intracellular | 2.6.1.66 | EAT1b_0510 or EAT1b_2265 | -
L-Valine:2-oxoglutarate aminotransferase | 3-methyl-2-oxobutanoate + L-glutamate <-> L-valine zwitterion + 2-oxoglutarate | intracellular | 2.6.1.42, 2.6.1.6 | EAT1b_2265 or EAT1b_0510 or MetaCyc_GI4R_2341_MONOMER | -
L-Isoleucine:2-oxoglutarate aminotransferase | 2-oxoglutarate + L-isoleucine zwitterion <-> (S)-3-methyl-2-oxovalerate + L-glutamate | intracellular | 2.6.1.42, 2.6.1.67 | EAT1b_2265 or EAT1b_0510 or MetaCyc_GI4R_2341_MONOMER | -
L-Isoleucine:NAD+ oxidoreductase(deaminating) | H2O + L-isoleucine zwitterion + NAD(+) <-> H(+) + NADH(2-) + NH4(+) + (S)-3-methyl-2-oxovalerate | intracellular | 1.4.1.9 | EAT1b_0510 or EAT1b_2265 | -
L-leucine:NAD+ oxidoreductase (deaminating) | H(+) + NADH(2-) + NH4(+) + 4-methyl-2-oxopentanoate <-> L-leucine zwitterion + H2O + NAD(+) | intracellular | 1.4.1.9 | EAT1b_0510 or EAT1b_2265 | -
L-Leucine:2-oxoglutarate aminotransferase | 4-methyl-2-oxopentanoate + L-glutamate <-> L-leucine zwitterion + 2-oxoglutarate | intracellular | 2.6.1.42, 2.6.1.6, 2.6.1.67 | EAT1b_2265 or EAT1b_0510 or MetaCyc_GI4R_2341_MONOMER | -
L-Valine:NAD+ oxidoreductase(deaminating) | H(+) + NADH(2-) + NH4(+) + 3-methyl-2-oxobutanoate <-> L-valine zwitterion + H2O + NAD(+) | intracellular | 1.4.1.23, 1.4.1.9 | EAT1b_0510 or EAT1b_2265 | -

Subsystem: Valine, leucine and isoleucine biosynthesis